Tetrahydrobiopterin metabolism in Photobacterium phosphoreum
Subsystem of Photobacterium_phosphoreum_S48_bc43_testmultiplegenomes (TheMEMOLab/SalmonMicrobialGenomeAtlas_SMGA), a genome-scale metabolic model of Photobacterium phosphoreum. It holds 3 reactions and 3 genes.

1. 6, 7-Dihydropteridine Reductase (DHPR), EC 1.5.1.34
   6,7-dihydrobiopterin + H+ + NADH -> NAD+ + 5,6,7,8-tetrahydrobiopterin  (cytosol)
   Genes: Photobacterium_phosphoreum_S48_bc43__testmultiplegenomes.RAST.CDS.4139 or Photobacterium_phosphoreum_S48_bc43__testmultiplegenomes.RAST.CDS.4466

2. GTP Cyclohydrolase I (GTPCI), EC 3.5.4.16
   GTP + H2O -> 7,8-dihydroneopterin 3-triphosphate(4-) + Formate + H+  (cytosol)
   Genes: Photobacterium_phosphoreum_S48_bc43__testmultiplegenomes.RAST.CDS.1755

3. NADPH:6, 7-Dihydropteridine Oxidoreductase Ec:1.5.1.34 (r0398)
   6,7-dihydrobiopterin + H+ + NADPH -> NADP+ + 5,6,7,8-tetrahydrobiopterin  (cytosol)
   Genes: Photobacterium_phosphoreum_S48_bc43__testmultiplegenomes.RAST.CDS.4466 or Photobacterium_phosphoreum_S48_bc43__testmultiplegenomes.RAST.CDS.4139

Genes: Photobacterium_phosphoreum_S48_bc43__testmultiplegenomes.RAST.CDS.4139, Photobacterium_phosphoreum_S48_bc43__testmultiplegenomes.RAST.CDS.4466, Photobacterium_phosphoreum_S48_bc43__testmultiplegenomes.RAST.CDS.1755